Glycerol degradation via glycerol kinase pathway in Xanthomonas hyacinthi

Class: Polyol metabolism. Proteins placed by automatic annotation (unreviewed entries).

Sub-pathway: sn-glycerol 3-phosphate from glycerol
Step 1 of 1: glycerol kinase (EC 2.7.1.30). Genes: glpK (XhyaCFBP1156_08565, A0A2S7EYK4)
  glycerol + ATP = sn-glycerol 3-phosphate + ADP + H(+) [RHEA:21644]
